# Protein biosynthesis > organelle machinery > translation elongation > elongation factor (EF-G)

Organism: Solanum tuberosum
Source: MapMan bin assignment (PLAZA 5.0)

Genes assigned to this bin (2):
- LOC102584198 (elongation factor G, chloroplastic)
- LOC102586599 (elongation factor G-2, mitochondrial)

Identifier: 17.7.4.3
Parent bin: Protein biosynthesis > organelle machinery > translation elongation
